Organism: Segatella oulorum F0390. Proteins placed by automatic annotation (unreviewed entries).

Sub-pathway: (S)-dihydroorotate from bicarbonate
Step 1 of 3: carbamoyl-phosphate synthase (glutamine-hydrolyzing) (EC 6.3.5.5); glutaminase (EC 3.5.1.2). Genes: carA (HMPREF9431_00726, G1WA81)
  hydrogencarbonate + L-glutamine + 2 ATP + H2O = carbamoyl phosphate + L-glutamate + 2 ADP + phosphate + 2 H(+) [RHEA:18633]
  L-glutamine + H2O = L-glutamate + NH4(+) [RHEA:15889]
Step 2 of 3: aspartate carbamoyltransferase (EC 2.1.3.2). Genes: pyrB (HMPREF9431_00456, G1W9F5)
  carbamoyl phosphate + L-aspartate = N-carbamoyl-L-aspartate + phosphate + H(+) [RHEA:20013]

Sub-pathway: UMP from orotate
Step 1 of 2: orotate phosphoribosyltransferase (EC 2.4.2.10). Genes: pyrE (HMPREF9431_02066, G1WE94)
  orotidine 5'-phosphate + diphosphate = orotate + 5-phospho-alpha-D-ribose 1-diphosphate [RHEA:10380]
Step 2 of 2: orotidine-5'-phosphate decarboxylase (EC 4.1.1.23). Genes: pyrF (HMPREF9431_00068, G1W8B7)
  orotidine 5'-phosphate + H(+) = UMP + CO2 [RHEA:11596]

Not placed at a step:
Member. Genes: pyrD (HMPREF9431_00227, G1W8S6)
  (S)-dihydroorotate + A = orotate + AH2 [RHEA:18073]

Pathway: UMP biosynthesis via de novo pathway (pyrimidine metabolism) in Segatella oulorum F0390.
